MapMan bin: Lipid metabolism > sphingolipid biosynthesis > glycosylinositol phosphorylceramide (GIPC) biosynthesis > GIPC N-acetylglucosamine transferase (GINT1)
Species: Lonicera japonica
Database: MapMan bin assignment (PLAZA 5.0)
Identifier: 5.4.14.4
Parent bin: Lipid metabolism > sphingolipid biosynthesis > glycosylinositol phosphorylceramide (GIPC) biosynthesis

Genes assigned to this bin (1):
- Lj3A934G31
